Tetrahydrofolate interconversion in Gulbenkiania mobilis

Class: One-carbon metabolism. Proteins placed by automatic annotation (unreviewed entries).

Member: glycine hydroxymethyltransferase (EC 2.1.2.1). Genes: glyA (Ga0061063_0997, A0A0K6GTV2)
  (6R)-5,10-methylene-5,6,7,8-tetrahydrofolate + glycine + H2O = (6S)-5,6,7,8-tetrahydrofolate + L-serine [RHEA:15481]
Member: methylenetetrahydrofolate reductase (NADH) (EC 1.5.1.54); methylenetetrahydrofolate reductase [NAD(P)H] (EC 1.5.1.20). Genes: Ga0061063_0049 (A0A0K6H817)
  (6S)-5-methyl-5,6,7,8-tetrahydrofolate + NAD(+) = (6R)-5,10-methylene-5,6,7,8-tetrahydrofolate + NADH + H(+) [RHEA:19821]
Member: methenyltetrahydrofolate cyclohydrolase (EC 3.5.4.9); methylenetetrahydrofolate dehydrogenase (NADP(+)) (EC 1.5.1.5). Genes: folD (Ga0061063_0207, A0A0K6GRI0)
  (6R)-5,10-methenyltetrahydrofolate + H2O = (6R)-10-formyltetrahydrofolate + H(+) [RHEA:23700]
  (6R)-5,10-methylene-5,6,7,8-tetrahydrofolate + NADP(+) = (6R)-5,10-methenyltetrahydrofolate + NADPH [RHEA:22812]
